Organism: Arcticibacterium luteifluviistationis. Proteins placed by automatic annotation (unreviewed entries).

Sub-pathway: lipid IV(A) from (3R)-3-hydroxytetradecanoyl-[acyl-carrier-protein] and UDP-N-acetyl-alpha-D-glucosamine
Step 2 of 6: UDP-3-O-acyl-N-acetylglucosamine deacetylase (EC 3.5.1.108). Genes: lpxC (DJ013_09825, A0A2Z4GBZ6)
  a UDP-3-O-[(3R)-3-hydroxyacyl]-N-acetyl-alpha-D-glucosamine + H2O = a UDP-3-O-[(3R)-3-hydroxyacyl]-alpha-D-glucosamine + acetate [RHEA:67816]
Step 6 of 6: tetraacyldisaccharide 4'-kinase (EC 2.7.1.130). Genes: lpxK (DJ013_01350, A0A2Z4G6W3)
  a lipid A disaccharide + ATP = a lipid IVA + ADP + H(+) [RHEA:67840]

Pathway: lipid IV(A) biosynthesis (glycolipid biosynthesis) in Arcticibacterium luteifluviistationis.
